# Streptomycin biosynthesis - Schaalia turicensis
KEGG pathway stuc00521
Organism: Schaalia turicensis (Prokaryotes > Bacteria > Actinomycetota > Schaalia)
The steps and any description are KEGG's general ones. This genome's genes are matched to them by orthology.
Class: Metabolism > Biosynthesis of other secondary metabolites

Streptomycin is an aminocyclitol-aminoglycoside antibiotic produced by Streptomyces griseus. Streptomycin consists of aminocyclitol (streptidine), 6-deoxyhexose (streptose), and N-methyl-L-glucosamine moieties, which are formed by independent biosynthetic pathways. All of the moieties are derived from D-glucose. The streptidine moiety is synthesized via myo-inositol, which is then oxidized at C-1 and transaminated to give scyllo-inosamine. After phosphorylation, the compound is transamidinated by arginine. The same procedure is repeated at the C-3 position. The streptose moiety is made from D-glucose via a dTDP-glucose pathway. The exact biosynthetic route for the N-methyl-L-glucosamine moiety is unknown, though the biosynthetic gene cluster have been proposed.

## dTDP-L-Rha biosynthesis, Glc-1P => dTDP-L-Rha (module M00793, complete in this genome)
Step 1: D-Glucose 1-phosphate => dTDP-glucose. dTTP + D-Glucose 1-phosphate <=> Diphosphate + dTDP-glucose (R02328, EC 2.7.7.24). Catalysed by glucose-1-phosphate thymidylyltransferase: rfbA (G5S47_05725).
Step 2: dTDP-glucose => dTDP-4-oxo-6-deoxy-D-glucose. dTDP-glucose <=> dTDP-4-oxo-6-deoxy-D-glucose + H2O (R06513, EC 4.2.1.46). Catalysed by dTDP-glucose 4,6-dehydratase: rfbB (G5S47_05690).
Step 3: dTDP-4-oxo-6-deoxy-D-glucose <=> dTDP-4-dehydro-beta-L-rhamnose (R06514, EC 5.1.3.13). Catalysed by dTDP-4-dehydrorhamnose 3,5-epimerase/reductase: G5S47_05730.
Step 4: dTDP-4-dehydro-beta-L-rhamnose => dTDP-L-rhamnose. dTDP-L-rhamnose + NADP+ <=> dTDP-4-dehydro-beta-L-rhamnose + NADPH + H+ (R02777, EC 1.1.1.133). Catalysed by dTDP-4-dehydrorhamnose 3,5-epimerase/reductase: G5S47_05730.

## Further reactions
* D-Glucose 1-phosphate <=> D-Glucose 6-phosphate (R08639, EC 5.4.2.2). Catalysed by phosphoglucomutase: G5S47_07525.

## Modules complete in this genome
* dTDP-L-Rha biosynthesis, Glc-1P => dTDP-L-Rha (M00793)
